OR8D2
Organism: Homo sapiens
Evidence: text mining, prediction, high-throughput screens or automatic expansion of pathway diagrams; not curated as such by hand
Identifier: Q9GZM6
Protein name: Olfactory receptor 8D2

Text-mined or predicted regulation:
- Transcription factors without a cited paper, each regulates transcription of OR8D2: STAT1 [PAZAR, DoRothEA confidence D]

Intercellular roles and location: cell surface, plasma membrane, receptor, transmembrane